EMBL GEMs Aeromonas simiae CIP 107798: Transport, Inner Membrane (part 2 of 2)
Organism: Aeromonas simiae CIP 107798
191 reactions and 131 genes.
The model file names no subsystems; reactions are grouped by the subsystem or pathway that their identifiers have in BiGG, VMH, KEGG or MetaCyc, so a group may be only a fragment of its pathway.

reaction | equation | compartment | EC | gene rule | PMID
Phosphatidate transport via ABC system (n-C14:0, periplasm) | ATP [cytosol] + H2O [cytosol] + 1,2-ditetradecanoyl-sn-glycerol 3-phosphate [cytosol] -> ADP [cytosol] + H+ [cytosol] + Phosphate [cytosol] + 1,2-ditetradecanoyl-sn-glycerol 3-phosphate [periplasm] | several | - | WP_042045179.1 or WP_042045259.1 | -
Phosphatidate transport via ABC system (n-C14:1, periplasm) | ATP [cytosol] + H2O [cytosol] + 1,2-ditetradec-7-enoyl-sn-glycerol 3-phosphate [cytosol] -> ADP [cytosol] + H+ [cytosol] + Phosphate [cytosol] + 1,2-ditetradec-7-enoyl-sn-glycerol 3-phosphate [periplasm] | several | - | WP_042045179.1 or WP_042045259.1 | -
Phosphatidate transport via ABC system (n-C16:0, periplasm) | ATP [cytosol] + H2O [cytosol] + 1,2-dihexadecanoyl-sn-glycerol 3-phosphate [cytosol] -> ADP [cytosol] + H+ [cytosol] + Phosphate [cytosol] + 1,2-dihexadecanoyl-sn-glycerol 3-phosphate [periplasm] | several | - | WP_042045179.1 or WP_042045259.1 | -
Phosphatidate transport via ABC system (n-C16:1, periplasm) | ATP [cytosol] + H2O [cytosol] + 1,2-dihexadec-9-enoyl-sn-glycerol 3-phosphate [cytosol] -> ADP [cytosol] + H+ [cytosol] + Phosphate [cytosol] + 1,2-dihexadec-9-enoyl-sn-glycerol 3-phosphate [periplasm] | several | - | WP_042045179.1 or WP_042045259.1 | -
Phosphatidate transport via ABC system (n-C18:0, periplasm) | ATP [cytosol] + H2O [cytosol] + 1,2-dioctadecanoyl-sn-glycerol 3-phosphate [cytosol] -> ADP [cytosol] + H+ [cytosol] + Phosphate [cytosol] + 1,2-dioctadecanoyl-sn-glycerol 3-phosphate [periplasm] | several | - | WP_042045179.1 or WP_042045259.1 | -
Phosphatidate transport via ABC system (n-C18:1, periplasm) | ATP [cytosol] + H2O [cytosol] + 1,2-dioctadec-11-enoyl-sn-glycerol 3-phosphate [cytosol] -> ADP [cytosol] + H+ [cytosol] + Phosphate [cytosol] + 1,2-dioctadec-11-enoyl-sn-glycerol 3-phosphate [periplasm] | several | - | WP_042045179.1 or WP_042045259.1 | -
Phenylacetic acid transport via sodium symport MSF | Sodium [periplasm] + Phenylacetic acid [periplasm] <-> Sodium [cytosol] + Phenylacetic acid [cytosol] | several | - | - | -
Phosphatidylethanolamine transport via ABC system (n-C12:0, periplasm) | ATP [cytosol] + H2O [cytosol] + Phosphatidylethanolamine (didodecanoyl, n-C12:0) [cytosol] -> ADP [cytosol] + H+ [cytosol] + Phosphate [cytosol] + Phosphatidylethanolamine (didodecanoyl, n-C12:0) [periplasm] | several | - | WP_042045179.1 or WP_042045259.1 | -
Phosphatidylethanolamine transport via ABC system (n-C14:0, periplasm) | ATP [cytosol] + H2O [cytosol] + Phosphatidylethanolamine (ditetradecanoyl, n-C14:0) [cytosol] -> ADP [cytosol] + H+ [cytosol] + Phosphate [cytosol] + Phosphatidylethanolamine (ditetradecanoyl, n-C14:0) [periplasm] | several | - | WP_042045179.1 or WP_042045259.1 | -
Phosphatidylethanolamine transport via ABC system (n-C14:1, periplasm) | ATP [cytosol] + H2O [cytosol] + Phosphatidylethanolamine (ditetradec-7-enoyl, n-C14:1) [cytosol] -> ADP [cytosol] + H+ [cytosol] + Phosphate [cytosol] + Phosphatidylethanolamine (ditetradec-7-enoyl, n-C14:1) [periplasm] | several | - | WP_042045179.1 or WP_042045259.1 | -
Phosphatidylethanolamine transport via ABC system (n-C16:0, periplasm) | ATP [cytosol] + H2O [cytosol] + Phosphatidylethanolamine (dihexadecanoyl, n-C16:0) [cytosol] -> ADP [cytosol] + H+ [cytosol] + Phosphate [cytosol] + Phosphatidylethanolamine (dihexadecanoyl, n-C16:0) [periplasm] | several | - | WP_042045179.1 or WP_042045259.1 | -
Phosphatidylethanolamine transport via ABC system (n-C16:1, periplasm) | ATP [cytosol] + H2O [cytosol] + Phosphatidylethanolamine (dihexadec-9enoyl, n-C16:1) [cytosol] -> ADP [cytosol] + H+ [cytosol] + Phosphate [cytosol] + Phosphatidylethanolamine (dihexadec-9enoyl, n-C16:1) [periplasm] | several | - | WP_042045179.1 or WP_042045259.1 | -
Phosphatidylethanolamine transport via ABC system (n-C18:0, periplasm) | ATP [cytosol] + H2O [cytosol] + Phosphatidylethanolamine (dioctadecanoyl, n-C18:0) [cytosol] -> ADP [cytosol] + H+ [cytosol] + Phosphate [cytosol] + Phosphatidylethanolamine (dioctadecanoyl, n-C18:0) [periplasm] | several | - | WP_042045179.1 or WP_042045259.1 | -
Phosphatidylethanolamine transport via ABC system (n-C18:1, periplasm) | ATP [cytosol] + H2O [cytosol] + Phosphatidylethanolamine (dioctadec-11-enoyl, n-C18:1) [cytosol] -> ADP [cytosol] + H+ [cytosol] + Phosphate [cytosol] + Phosphatidylethanolamine (dioctadec-11-enoyl, n-C18:1) [periplasm] | several | - | WP_042045179.1 or WP_042045259.1 | -
Phosphatidylglycerol transport via ABC system (n-C12:0, periplasm) | ATP [cytosol] + H2O [cytosol] + Phosphatidylglycerol (didodecanoyl, n-C12:0) [cytosol] -> ADP [cytosol] + H+ [cytosol] + Phosphate [cytosol] + Phosphatidylglycerol (didodecanoyl, n-C12:0) [periplasm] | several | - | WP_042045179.1 or WP_042045259.1 | -
Phosphatidylglycerol transport via ABC system (n-C14:0, periplasm) | ATP [cytosol] + H2O [cytosol] + Phosphatidylglycerol (ditetradecanoyl, n-C14:0) [cytosol] -> ADP [cytosol] + H+ [cytosol] + Phosphate [cytosol] + Phosphatidylglycerol (ditetradecanoyl, n-C14:0) [periplasm] | several | - | WP_042045179.1 or WP_042045259.1 | -
Phosphatidylglycerol transport via ABC system (n-C14:1, periplasm) | ATP [cytosol] + H2O [cytosol] + Phosphatidylglycerol (ditetradec-7-enoyl, n-C14:1) [cytosol] -> ADP [cytosol] + H+ [cytosol] + Phosphate [cytosol] + Phosphatidylglycerol (ditetradec-7-enoyl, n-C14:1) [periplasm] | several | - | WP_042045179.1 or WP_042045259.1 | -
Phosphatidylglycerol transport via ABC system (n-C16:0, periplasm) | ATP [cytosol] + H2O [cytosol] + Phosphatidylglycerol (dihexadecanoyl, n-C16:0) [cytosol] -> ADP [cytosol] + H+ [cytosol] + Phosphate [cytosol] + Phosphatidylglycerol (dihexadecanoyl, n-C16:0) [periplasm] | several | - | WP_042045179.1 or WP_042045259.1 | -
Phosphatidylglycerol transport via ABC system (n-C16:1, periplasm) | ATP [cytosol] + H2O [cytosol] + Phosphatidylglycerol (dihexadec-9-enoyl, n-C16:1) [cytosol] -> ADP [cytosol] + H+ [cytosol] + Phosphate [cytosol] + Phosphatidylglycerol (dihexadec-9-enoyl, n-C16:1) [periplasm] | several | - | WP_042045179.1 or WP_042045259.1 | -
Phosphatidylglycerol transport via ABC system (n-C18:0, periplasm) | ATP [cytosol] + H2O [cytosol] + Phosphatidylglycerol (dioctadecanoyl, n-C18:0) [cytosol] -> ADP [cytosol] + H+ [cytosol] + Phosphate [cytosol] + Phosphatidylglycerol (dioctadecanoyl, n-C18:0) [periplasm] | several | - | WP_042045179.1 or WP_042045259.1 | -
Phosphatidylglycerol transport via ABC system (n-C18:1, periplasm) | ATP [cytosol] + H2O [cytosol] + Phosphatidylglycerol (dioctadec-11-enoyl, n-C18:1) [cytosol] -> ADP [cytosol] + H+ [cytosol] + Phosphate [cytosol] + Phosphatidylglycerol (dioctadec-11-enoyl, n-C18:1) [periplasm] | several | - | WP_042045179.1 or WP_042045259.1 | -
Phosphatidylglycerophosphate transport via ABC system (n-C12:0, periplasm) | ATP [cytosol] + H2O [cytosol] + Phosphatidylglycerophosphate (didodecanoyl, n-C12:0) [cytosol] -> ADP [cytosol] + H+ [cytosol] + Phosphate [cytosol] + Phosphatidylglycerophosphate (didodecanoyl, n-C12:0) [periplasm] | several | - | WP_042045179.1 or WP_042045259.1 | -
Phosphatidylglycerophosphate transport via ABC system (n-C14:0, periplasm) | ATP [cytosol] + H2O [cytosol] + Phosphatidylglycerophosphate (ditetradecanoyl, n-C14:0) [cytosol] -> ADP [cytosol] + H+ [cytosol] + Phosphate [cytosol] + Phosphatidylglycerophosphate (ditetradecanoyl, n-C14:0) [periplasm] | several | - | WP_042045179.1 or WP_042045259.1 | -
Phosphatidylglycerophosphate transport via ABC system (n-C14:1, periplasm) | ATP [cytosol] + H2O [cytosol] + Phosphatidylglycerophosphate (ditetradec-7-enoyl, n-C14:1) [cytosol] -> ADP [cytosol] + H+ [cytosol] + Phosphate [cytosol] + Phosphatidylglycerophosphate (ditetradec-7-enoyl, n-C14:1) [periplasm] | several | - | WP_042045179.1 or WP_042045259.1 | -
Phosphatidylglycerophosphate transport via ABC system (n-C16:0, periplasm) | ATP [cytosol] + H2O [cytosol] + Phosphatidylglycerophosphate (dihexadecanoyl, n-C16:0) [cytosol] -> ADP [cytosol] + H+ [cytosol] + Phosphate [cytosol] + Phosphatidylglycerophosphate (dihexadecanoyl, n-C16:0) [periplasm] | several | - | WP_042045179.1 or WP_042045259.1 | -
Phosphatidylglycerophosphate transport via ABC system (n-C16:1, periplasm) | ATP [cytosol] + H2O [cytosol] + Phosphatidylglycerophosphate (dihexadec-9-enoyl, n-C16:1) [cytosol] -> ADP [cytosol] + H+ [cytosol] + Phosphate [cytosol] + Phosphatidylglycerophosphate (dihexadec-9-enoyl, n-C16:1) [periplasm] | several | - | WP_042045179.1 or WP_042045259.1 | -
Phosphatidylglycerophosphate transport via ABC system (n-C18:0, periplasm) | ATP [cytosol] + H2O [cytosol] + Phosphatidylglycerophosphate (dioctadecanoyl, n-C18:0) [cytosol] -> ADP [cytosol] + H+ [cytosol] + Phosphate [cytosol] + Phosphatidylglycerophosphate (dioctadecanoyl, n-C18:0) [periplasm] | several | - | WP_042045179.1 or WP_042045259.1 | -
Phosphatidylglycerophosphate transport via ABC system (n-C18:1, periplasm) | ATP [cytosol] + H2O [cytosol] + Phosphatidylglycerophosphate (dioctadec-11-enoyl, n-C18:1) [cytosol] -> ADP [cytosol] + H+ [cytosol] + Phosphate [cytosol] + Phosphatidylglycerophosphate (dioctadec-11-enoyl, n-C18:1) [periplasm] | several | - | WP_042045179.1 or WP_042045259.1 | -
L-phenylalanine reversible transport via proton symport (periplasm) | H+ [periplasm] + L-Phenylalanine [periplasm] <-> H+ [cytosol] + L-Phenylalanine [cytosol] | several | - | WP_042045100.1 or WP_042047417.1 | -
Pantothenate sodium symporter (periplasm) | Sodium [periplasm] + (R)-Pantothenate [periplasm] -> Sodium [cytosol] + (R)-Pantothenate [cytosol] | several | - | WP_042048245.1 | -
Propanal transport via channel (periplasm) | Propanal [cytosol] <-> Propanal [periplasm] | several | - | - | -
Na+/Propionate symporter (periplasm) | Sodium [periplasm] + Propionate (n-C3:0) [periplasm] -> Sodium [cytosol] + Propionate (n-C3:0) [cytosol] | several | - | WP_042045027.1 | -
3-phenylpropionate transport via proton symport, reversible (periplasm) | H+ [periplasm] + Phenylpropanoate [periplasm] <-> H+ [cytosol] + Phenylpropanoate [cytosol] | several | - | WP_042046953.1 | -
L-proline transport via ABC system (periplasm) | ATP [cytosol] + H2O [cytosol] + L-Proline [periplasm] -> ADP [cytosol] + H+ [cytosol] + Phosphate [cytosol] + L-Proline [cytosol] | several | - | (WP_042048725.1 and WP_042048726.1 and WP_084214859.1) or (WP_042048086.1 and WP_042048087.1 and WP_042048088.1 and WP_084214819.1) | -
L-proline reversible transport via proton symport (periplasm) | H+ [periplasm] + L-Proline [periplasm] <-> H+ [cytosol] + L-Proline [cytosol] | several | - | WP_084214705.1 | -
L-Prolinylglycine (Pro-Gly) transport via ABC system (periplasm) | ATP [cytosol] + H2O [cytosol] + L-Prolinylglycine [periplasm] -> ADP [cytosol] + H+ [cytosol] + Phosphate [cytosol] + L-Prolinylglycine [cytosol] | several | - | (WP_042046386.1 and WP_042046625.1 and WP_042048894.1 and WP_042048896.1 and WP_084214751.1) or (WP_042046386.1 and WP_042048894.1 and WP_042048895.1 and WP_042048896.1 and WP_084214751.1) | -
Na+/Proline-L symporter (periplasm) | Sodium [periplasm] + L-Proline [periplasm] -> Sodium [cytosol] + L-Proline [cytosol] | several | - | WP_042045027.1 | -
Putrescine transport via ABC system (periplasm) | ATP [cytosol] + H2O [cytosol] + Putrescine [periplasm] -> ADP [cytosol] + H+ [cytosol] + Phosphate [cytosol] + Putrescine [cytosol] | several | 3.6.3.31 | WP_042044727.1 or (WP_042045227.1 and WP_042045228.1 and WP_042045230.1 and WP_084214691.1) or (WP_042047597.1 and WP_042047598.1 and WP_042047599.1 and WP_042047602.1) or (WP_042047597.1 and WP_042047598.1 and WP_042047599.1 and WP_042047724.1) | -
Putrescine/ornithine antiporter (periplasm) | Ornithine [cytosol] + Putrescine [periplasm] <-> Putrescine [cytosol] + Ornithine [periplasm] | several | - | WP_042046983.1 | -
Arginine/ornithine antiporter (periplasm) | Ornithine [cytosol] + L-Arginine [periplasm] <-> L-Arginine [cytosol] + Ornithine [periplasm] | several | - | WP_042048350.1 or WP_042048970.1 | -
L-arginine transport out via proton antiport (cytoplasm to periplasm) | L-Arginine [cytosol] + H+ [periplasm] -> H+ [cytosol] + L-Arginine [periplasm] | several | - | WP_042049045.1 | -
L-arginine transport via ABC system (periplasm) | ATP [cytosol] + H2O [cytosol] + L-Arginine [periplasm] -> ADP [cytosol] + L-Arginine [cytosol] + H+ [cytosol] + Phosphate [cytosol] | several | 3.6.3.21 | (WP_042048349.1 and WP_042048379.1) or (WP_042046005.1 and WP_042046006.1 and WP_042046008.1 and WP_042046010.1) or (WP_042048086.1 and WP_042048087.1 and WP_042048088.1 and WP_084214819.1) or (WP_042048618.1 and WP_042048619.1 and WP_042048620.1 and WP_042048678.1) | -
Ornithine transport via ABC system (periplasm) | ATP [cytosol] + H2O [cytosol] + Ornithine [periplasm] -> ADP [cytosol] + H+ [cytosol] + Ornithine [cytosol] + Phosphate [cytosol] | several | 3.6.3.21 | WP_042048618.1 and WP_042048619.1 and WP_042048620.1 and WP_042048678.1 | -
Putrescine transport in via proton symport | H+ [periplasm] + Putrescine [periplasm] -> H+ [cytosol] + Putrescine [cytosol] | several | - | WP_042046692.1 or WP_042046983.1 | -
P XYLtpp | P-methyltoluene [periplasm] <-> P-methyltoluene [cytosol] | several | - | - | -
D-ribose transport via ABC system (periplasm) | ATP [cytosol] + H2O [cytosol] + D-Ribose [periplasm] -> ADP [cytosol] + H+ [cytosol] + Phosphate [cytosol] + D-Ribose [cytosol] | several | 3.6.3.17 | WP_042045233.1 and WP_042045234.1 and WP_042045235.1 and WP_042045236.1 | -
Salmochelin SX facilitated transport periplasm | Salmochelin-SX [periplasm] <-> Salmochelin-SX [cytosol] | several | - | - | -
Salicin transport via PEPPyr  periplasm | Phosphoenolpyruvate [cytosol] + Salicin [periplasm] -> Pyruvate [cytosol] + Salicin 6-phosphate [cytosol] | several | - | - | -
D-sorbitol transport via PEP:Pyr PTS (periplasm) | Phosphoenolpyruvate [cytosol] + D-Sorbitol [periplasm] -> Pyruvate [cytosol] + D-Sorbitol 6-phosphate [cytosol] | several | - | - | -
L-serine reversible transport via proton symport (periplasm) | H+ [periplasm] + L-Serine [periplasm] <-> H+ [cytosol] + L-Serine [cytosol] | several | - | WP_042048134.1 or WP_042048168.1 | -
L-serine via sodium symport (periplasm) | Sodium [periplasm] + L-Serine [periplasm] -> Sodium [cytosol] + L-Serine [cytosol] | several | - | WP_042045264.1 | -
Sulfite transport via ABC system (periplasm) | ATP [cytosol] + H2O [cytosol] + Sulfite [periplasm] -> ADP [cytosol] + H+ [cytosol] + Phosphate [cytosol] + Sulfite [cytosol] | several | - | WP_042045922.1 and WP_042047059.1 and WP_042047060.1 and WP_042047061.1 | -
Spermidine transport via ABC system (periplasm) | ATP [cytosol] + H2O [cytosol] + Spermidine [periplasm] -> ADP [cytosol] + H+ [cytosol] + Phosphate [cytosol] + Spermidine [cytosol] | several | 3.6.3.31 | WP_042045227.1 and WP_042045228.1 and WP_042045230.1 and WP_084214691.1 | -
Sucrose transport via PEP:Pyr  (periplasm) | Phosphoenolpyruvate [cytosol] + Sucrose [periplasm] -> Pyruvate [cytosol] + Sucrose 6-phosphate [cytosol] | several | - | WP_042047189.1 | -
D Tartrate facilitated transport periplasm | D-tartrate [periplasm] <-> D-tartrate [cytosol] | several | - | - | -
D-tartrate transport via proton symport (3 H) (periplasm) | 3 H+ [periplasm] + D-tartrate [periplasm] -> 3 H+ [cytosol] + D-tartrate [cytosol] | several | - | WP_042045091.1 | -
Taurine transport via ABC system (periplasm) | ATP [cytosol] + H2O [cytosol] + Taurine [periplasm] -> ADP [cytosol] + H+ [cytosol] + Phosphate [cytosol] + Taurine [cytosol] | several | 3.6.3.36 | - | -
Thiamine transport via ABC system (periplasm) | ATP [cytosol] + H2O [cytosol] + Thiamin [periplasm] -> ADP [cytosol] + H+ [cytosol] + Phosphate [cytosol] + Thiamin [cytosol] | several | - | WP_042048765.1 and WP_042048766.1 and WP_042048783.1 | -
Thymidine transport in via proton symport (periplasm) | H+ [periplasm] + Thymidine [periplasm] <-> H+ [cytosol] + Thymidine [cytosol] | several | - | WP_042048985.1 | -
Trehalose transport via PEP:Pyr PTS (periplasm) | Phosphoenolpyruvate [cytosol] + Trehalose [periplasm] -> Pyruvate [cytosol] + Alpha,alpha'-Trehalose 6-phosphate [cytosol] | several | 2.7.1.69 | (WP_042046664.1 and WP_042046669.1 and WP_042046863.1) or (WP_042046664.1 and WP_042046667.1 and WP_042046669.1 and WP_042046863.1) | -
L-tryptophan reversible transport via proton symport (periplasm) | H+ [periplasm] + L-Tryptophan [periplasm] <-> H+ [cytosol] + L-Tryptophan [cytosol] | several | - | WP_042044899.1 or WP_042045100.1 or WP_042047417.1 | -
L-tyrosine reversible transport via proton symport (periplasm) | H+ [periplasm] + L-Tyrosine [periplasm] <-> H+ [cytosol] + L-Tyrosine [cytosol] | several | - | WP_042045100.1 or WP_042047383.1 or WP_042047417.1 | -
Urea transport via facilitate diffusion (periplasm) | Urea [periplasm] <-> Urea [cytosol] | several | - | WP_042045748.1 | -
Uridine transport in via proton symport (periplasm) | H+ [periplasm] + Uridine [periplasm] <-> H+ [cytosol] + Uridine [cytosol] | several | - | WP_042048985.1 | -
L-valine transport via ABC system (periplasm) | ATP [cytosol] + H2O [cytosol] + L-Valine [periplasm] -> ADP [cytosol] + H+ [cytosol] + Phosphate [cytosol] + L-Valine [cytosol] | several | - | (WP_042048086.1 and WP_042048087.1 and WP_042048088.1 and WP_084214819.1) or (WP_042044911.1 and WP_042044912.1 and WP_042044913.1 and WP_042044914.1 and WP_042044918.1) | -
L-valine reversible transport via proton symport (periplasm) | H+ [periplasm] + L-Valine [periplasm] <-> H+ [cytosol] + L-Valine [cytosol] | several | - | WP_042045934.1 | -
L-arabinose transport via proton symport (periplasm) | L-Arabinose [periplasm] + H+ [periplasm] <-> L-Arabinose [cytosol] + H+ [cytosol] | several | - | - | -
L-arabinose transport via proton antiport (periplasm) | L-Arabinose [cytosol] + H+ [periplasm] -> H+ [cytosol] + L-Arabinose [periplasm] | several | - | WP_042048366.1 | -
Arsenate reversible transport via symport (periplasm) | H+ [periplasm] + Arsenate [periplasm] <-> Arsenate [cytosol] + H+ [cytosol] | several | - | - | -
Arsenate transporter via sodium antiport (periplasm) | Arsenate [cytosol] + Sodium [periplasm] -> Sodium [cytosol] + Arsenate [periplasm] | several | - | WP_042045658.1 | -
Lysine/Cadaverine antiporter (periplasm) | 1,5-Diaminopentane [cytosol] + H+ [periplasm] + L-Lysine [periplasm] -> H+ [cytosol] + L-Lysine [cytosol] + 1,5-Diaminopentane [periplasm] | several | - | WP_042048131.1 | -
L-lysine transport out via proton antiport (cytoplasm to periplasm) | L-Lysine [cytosol] + H+ [periplasm] -> H+ [cytosol] + L-Lysine [periplasm] | several | - | WP_042048149.1 or WP_042049045.1 | -
L-lysine transport via ABC system (periplasm) | ATP [cytosol] + H2O [cytosol] + L-Lysine [periplasm] -> ADP [cytosol] + H+ [cytosol] + L-Lysine [cytosol] + Phosphate [cytosol] | several | 3.6.3.21 | (WP_042048349.1 and WP_042048379.1) or (WP_042048618.1 and WP_042048619.1 and WP_042048620.1 and WP_042048678.1) | -
L-cysteine export via ABC system (cytoplasm to periplasm) | ATP [cytosol] + L-Cysteine [cytosol] + H2O [cytosol] -> ADP [cytosol] + H+ [cytosol] + Phosphate [cytosol] + L-Cysteine [periplasm] | several | 3.6.3.21 | WP_042046655.1 and WP_042046656.1 | -
L-cysteine uptake via ABC system (periplasm) | ATP [cytosol] + H2O [cytosol] + L-Cysteine [periplasm] -> ADP [cytosol] + L-Cysteine [cytosol] + H+ [cytosol] + Phosphate [cytosol] | several | 3.6.3.21 | WP_042047700.1 and WP_042047701.1 and WP_042047734.1 | -
L-cysteine export via facilitated transport | L-Cysteine [cytosol] -> L-Cysteine [periplasm] | several | - | WP_042046538.1 or WP_042046819.1 or WP_042047280.1 | -
D-arabinose transport via proton symport (periplasm) | H+ [periplasm] + D Arabinose [periplasm] -> H+ [cytosol] + D Arabinose [cytosol] | several | - | WP_042046149.1 | -
D-arabinose transport via proton antiport (periplasm) | H+ [periplasm] + D Arabinose [cytosol] -> H+ [cytosol] + D Arabinose [periplasm] | several | - | WP_042047382.1 or WP_042048366.1 | -
Formate transport via proton symport (uptake only, periplasm) | Formate [periplasm] + H+ [periplasm] -> Formate [cytosol] + H+ [cytosol] | several | - | WP_042045617.1 | -
Formate transport via diffusion (cytoplasm to periplasm) | Formate [cytosol] -> Formate [periplasm] | several | - | WP_042045617.1 | -
Indole transport via proton symport, irreversible (periplasm) | H+ [cytosol] + Indole [cytosol] -> H+ [periplasm] + Indole [periplasm] | several | - | WP_042046603.1 or (WP_042046602.1 and WP_042046603.1) or (WP_042046602.1 and WP_042046603.1 and WP_042047932.1) | -
Indole transport via proton symport, reversible (periplasm) | H+ [periplasm] + Indole [periplasm] <-> H+ [cytosol] + Indole [cytosol] | several | - | WP_042044899.1 | -
Lactose transport via proton aniport (periplasm) | Lactose [cytosol] + H+ [periplasm] -> H+ [cytosol] + Lactose [periplasm] | several | - | WP_042048366.1 or WP_042048629.1 | -
Lactose transport via proton symport (periplasm) | H+ [periplasm] + Lactose [periplasm] <-> H+ [cytosol] + Lactose [cytosol] | several | - | - | -
L-threonine transport via ABC system (periplasm) | ATP [cytosol] + H2O [cytosol] + L-Threonine [periplasm] -> ADP [cytosol] + H+ [cytosol] + Phosphate [cytosol] + L-Threonine [cytosol] | several | - | WP_042044911.1 and WP_042044912.1 and WP_042044913.1 and WP_042044914.1 and WP_042044918.1 | -
L-threonine efflux transport via proton antiport (periplasm) | L-Threonine [cytosol] + H+ [periplasm] -> H+ [cytosol] + L-Threonine [periplasm] | several | - | WP_042045873.1 | -
L-threonine  via sodium symport (periplasm) | Sodium [periplasm] + L-Threonine [periplasm] -> Sodium [cytosol] + L-Threonine [cytosol] | several | - | WP_042045264.1 | -